Acetyl-CoA biosynthesis in Nitrospira defluvii

Class: Metabolic intermediate biosynthesis. Proteins placed by automatic annotation (unreviewed entries).

Sub-pathway: acetyl-CoA from acetate
Step 1 of 2: acetate kinase (EC 2.7.2.1). Genes: ackA (NIDE3516, D8PIW4)
  acetate + ATP = acetyl phosphate + ADP [RHEA:11352]
